RNA Polymerase I Transcription

Organism: Dictyostelium discoideum
Source: Reactome R-DDI-73864; GO: transcription by RNA polymerase I (GO:0006360)

Inferred computationally, by protein orthology, from the curated human pathway; names of forms and residue numbers follow that pathway's proteins.

Part of: Gene expression (Transcription)
Child pathways:
- RNA Polymerase I Promoter Clearance

Evidence (PubMed): 14969726

Members (sub-pathways included) (32): DDB_G0274953, DDB_G0289587, H2AX, H2AZ, H2Av1, H2Av2, H2Av3, H2Bv3, H4a, cdk7, cycH, gtf2h1, gtf2h2, gtf2h3, gtf2h4, gtf2h5, hcpA, mnat1, polr1a, polr1b, polr1c, polr1e, polr2e, polr2f, polr2h, polr2k, polr2l, repB, repD, rpa12, rpa43, tbpA